Sphingolipid metabolism in Hansenula anomala

Class: Lipid metabolism. Proteins placed by automatic annotation (unreviewed entries).

Member: 3-dehydrosphinganine reductase (EC 1.1.1.102). Genes: WICANDRAFT_81780 (A0A1E3NU09), WICANDRAFT_65861 (A0A1E3NVE0)
  sphinganine + NADP(+) = 3-oxosphinganine + NADPH + H(+) [RHEA:22640]
Member: sphingolipid 8-(E)-desaturase (EC 1.14.19.18). Genes: WICANDRAFT_83356 (A0A1E3P6T6)
  an N-acylsphing-4-enine + 2 Fe(II)-[cytochrome b5] + O2 + 2 H(+) = a (4E,8E)-4-sphinga-4,8-dienine ceramide + 2 Fe(III)-[cytochrome b5] + 2 H2O [RHEA:46280]
Member: sphingolipid 4-desaturase (EC 1.14.19.17). Genes: WICANDRAFT_85071 (A0A1E3NXJ1)
  an N-acylsphinganine + 2 Fe(II)-[cytochrome b5] + O2 + 2 H(+) = an N-acylsphing-4-enine + 2 Fe(III)-[cytochrome b5] + 2 H2O [RHEA:46544]
Other members. Genes: WICANDRAFT_87683 (A0A1E3PAP9)
